7-cyano-7-deazaguanine biosynthesis in Leptospira broomii serovar Hurstbridge str. 5399

Class: Purine metabolism. Proteins placed by automatic annotation (unreviewed entries).

Member: 6-carboxytetrahydropterin synthase (EC 4.1.2.50). Genes: queD (LEP1GSC050_3635, T0F2Y1), LEP1GSC050_2294 (T0GCW8)
  7,8-dihydroneopterin 3'-triphosphate + H2O = 6-carboxy-5,6,7,8-tetrahydropterin + triphosphate + acetaldehyde + 2 H(+) [RHEA:27966]
Member: 7-carboxy-7-deazaguanine synthase (EC 4.3.99.3). Genes: queE (LEP1GSC050_3116, T0GDU5)
  6-carboxy-5,6,7,8-tetrahydropterin + H(+) = 7-carboxy-7-carbaguanine + NH4(+) [RHEA:27974]
Member: 7-cyano-7-deazaguanine synthase (EC 6.3.4.20). Genes: queC (LEP1GSC050_3634, T0FAL5)
  7-carboxy-7-carbaguanine + NH4(+) + 2 ATP = 7-cyano-7-carbaguanine + 2 AMP + 2 diphosphate + 2 H(+) [RHEA:27982]
